One subsystem of EMBL GEMs Desulfitobacterium dehalogenans ATCC 51507, a genome-scale metabolic model of Desulfitobacterium dehalogenans ATCC 51507: 9 reactions and 11 genes.
The model file names no subsystems; reactions are grouped by the subsystem or pathway that their identifiers have in BiGG, VMH, KEGG or MetaCyc, so a group may be only a fragment of its pathway.

1. 1-(5-phosphoribosyl)-5-[(5-phosphoribosylamino)methylideneamino)imidazole-4-carboxamide isomerase, EC 5.3.1.16
   1-(5-Phosphoribosyl)-5-[(5-phosphoribosylamino)methylideneamino]imidazole-4-carboxamide ⇌ 5-[(5-phospho-1-deoxyribulos-1-ylamino)methylideneamino]-1-(5-phosphoribosyl)imidazole-4-carboxamide  (cytosol)
   Genes: WP_041917230.1

2. Imidazole-glycerol-3-phosphate synthase, EC 4.1.3.-
   L-Glutamine + 5-[(5-phospho-1-deoxyribulos-1-ylamino)methylideneamino]-1-(5-phosphoribosyl)imidazole-4-carboxamide → 5-Amino-1-(5-Phospho-D-ribosyl)imidazole-4-carboxamide + D-erythro-1-(Imidazol-4-yl)glycerol 3-phosphate + L-Glutamate + H+  (cytosol)
   Genes: WP_014793311.1 or (WP_014793309.1 and WP_014793311.1)

3. Imidazoleglycerol-phosphate dehydratase, EC 4.2.1.19
   D-erythro-1-(Imidazol-4-yl)glycerol 3-phosphate → H2O + 3-(Imidazol-4-yl)-2-oxopropyl phosphate  (cytosol)
   Genes: WP_014793308.1

4. Histidinol-phosphate transaminase, EC 2.6.1.9
   L-Glutamate + 3-(Imidazol-4-yl)-2-oxopropyl phosphate → 2-Oxoglutarate + L-Histidinol phosphate  (cytosol)
   Genes: WP_014793307.1

5. Histidinol-phosphatase, EC 3.1.3.15
   H2O + L-Histidinol phosphate → L-Histidinol + Phosphate  (cytosol)
   Genes: WP_014793546.1 or WP_014795228.1

6. Histidinol dehydrogenase, EC 1.1.1.23
   H2O + L-Histidinol + 2 NAD+ → 3 H+ + L-Histidine + 2 NADH  (cytosol)
   Genes: WP_014793306.1

7. Phosphoribosylpyrophosphate synthetase, EC 2.7.6.1
   ATP + Alpha-D-Ribose 5-phosphate ⇌ AMP + H+ + 5-Phospho-alpha-D-ribose 1-diphosphate  (cytosol)
   Genes: WP_014792076.1

8. ATP phosphoribosyltransferase, EC 2.4.2.17
   ATP + 5-Phospho-alpha-D-ribose 1-diphosphate → Diphosphate + 1-(5-Phosphoribosyl)-ATP  (cytosol)
   Genes: WP_014793305.1

9. Phosphoribosyl-ATP pyrophosphatase, EC 3.6.1.31
   H2O + 1-(5-Phosphoribosyl)-ATP → H+ + Diphosphate + 1-(5-Phosphoribosyl)-AMP  (cytosol)
   Genes: WP_014793312.1

Subsystem: Histidine metabolism